Organism: Pestalotiopsis fici W106-1. Proteins placed by automatic annotation (unreviewed entries).

Sub-pathway: UMP from uridine
Step 1 of 1: uridine/cytidine kinase (EC 2.7.1.48). Genes: PFICI_14552 (W3WLB8)
  cytidine + ATP = CMP + ADP + H(+) [RHEA:24674]
  uridine + ATP = UMP + ADP + H(+) [RHEA:16825]

Pathway: UMP biosynthesis via salvage pathway (pyrimidine metabolism) in Pestalotiopsis fici W106-1.
